EMBL GEMs Paenarthrobacter aurescens TC1: Sulfur metabolism
Organism: Paenarthrobacter aurescens TC1
4 reactions and 4 genes.
The model file names no subsystems; reactions are grouped by the subsystem or pathway that their identifiers have in BiGG, VMH, KEGG or MetaCyc, so a group may be only a fragment of its pathway.

1. FMNH2 dependent monooxygenase (FDMOtau)
   Reduced FMN + O2 + Taurine → Aminoacetaldehyde + FMN + H+ + H2O + Sulfite  (cytosol)
   Genes: WP_011776064.1

2. Aminoacetaldehyde oxidation (ALDD31)
   Aminoacetaldehyde + H2O + Nicotinamide adenine dinucleotide → Glycine + 2 H+ + Nicotinamide adenine dinucleotide - reduced  (cytosol)
   Genes: WP_011777251.1

3. MSHAMID
   H2O + Bimane conjugated mycothiol (mtb) → 1D-myo-inositol 2-deoxy-D-glucopyranoside + Acetyl-cystine-bimane  (cytosol)
   Genes: WP_043805901.1

4. Mycothiol synthase (MSHS)
   Acetyl-CoA + Cys-1D-myo-inositol 2-deoxy-D-glucopyranoside → Coenzyme A + Mycothiol (reduced)  (cytosol)
   Genes: WP_011775629.1